# GSTK1
Organism: Homo sapiens
Evidence: text mining, prediction, high-throughput screens or automatic expansion of pathway diagrams; not curated as such by hand
Identifier: Q9Y2Q3
Protein name: Glutathione S-transferase kappa 1

Text-mined or predicted regulation:
FOS (Protein c-Fos) induces transcription of GSTK1 [ExTRI, PAZAR, DoRothEA confidence D; PMID 2112105, 8617242]
NFE2L2 (Nuclear factor erythroid 2-related factor 2) induces transcription of GSTK1 [ExTRI; PMID 17077087, 22521774]
TP53 (Cellular tumor antigen p53) induces transcription of GSTK1 [ExTRI; PMID 15790310, 17077087]
CUX1 (Homeobox protein cut-like 1) induces transcription of GSTK1 [ExTRI; PMID 9130595]
CUX1 (Protein CASP) induces transcription of GSTK1 [ExTRI; PMID 9130595]
ESR1 (Estrogen receptor) induces transcription of GSTK1 [ExTRI; PMID 1587835]
FOSB+JUN complex induces transcription of GSTK1 [ExTRI; PMID 9107087]
FOSB+JUNB complex induces transcription of GSTK1 [ExTRI; PMID 9107087]
FOSB+JUND complex induces transcription of GSTK1 [ExTRI; PMID 9107087]
FOSL1+JUN complex induces transcription of GSTK1 [ExTRI; PMID 9107087]
FOSL1+JUNB complex induces transcription of GSTK1 [ExTRI; PMID 9107087]
FOSL1+JUND complex induces transcription of GSTK1 [ExTRI; PMID 9107087]
FOSL2+JUN complex induces transcription of GSTK1 [ExTRI; PMID 9107087]
FOSL2+JUNB complex induces transcription of GSTK1 [ExTRI; PMID 9107087]
FOSL2+JUND complex induces transcription of GSTK1 [ExTRI; PMID 9107087]
FOS+JUN complex induces transcription of GSTK1 [ExTRI; PMID 9107087]
FOS+JUNB complex induces transcription of GSTK1 [ExTRI; PMID 9107087]
FOS+JUND complex induces transcription of GSTK1 [ExTRI; PMID 9107087]
JUN (Transcription factor Jun) induces transcription of GSTK1 [ExTRI; PMID 2112105]
JUN complex induces transcription of GSTK1 [ExTRI; PMID 9107087]
JUNB (Transcription factor JunB) induces transcription of GSTK1 [ExTRI; PMID 8617242]
JUNB complex induces transcription of GSTK1 [ExTRI; PMID 9107087]
JUNB+JUND complex induces transcription of GSTK1 [ExTRI; PMID 9107087]
JUND (Transcription factor JunD) induces transcription of GSTK1 [ExTRI; PMID 8617242]
JUND complex induces transcription of GSTK1 [ExTRI; PMID 9107087]
JUN+JUNB complex induces transcription of GSTK1 [ExTRI; PMID 9107087]
JUN+JUND complex induces transcription of GSTK1 [ExTRI; PMID 9107087]
MAF (Transcription factor Maf) induces transcription of GSTK1 [ExTRI; PMID 12149651]
NR1H4 (Bile acid receptor) induces transcription of GSTK1 [ExTRI; PMID 24321096]
SP1 (Transcription factor Sp1) induces transcription of GSTK1 [ExTRI; PMID 15790310]
SP3 (Transcription factor Sp3) induces transcription of GSTK1 [ExTRI; PMID 15790310]
Transcription factors without a cited paper, each regulates transcription of GSTK1: CDX2, NR1H2, STAT5B [ReMap, DoRothEA confidence D]; CTCF, EGR1, ETS1, FOXA1, GATA3, HNF4A, PRDM14, SOX2, SPI1, TFAP2C [PAZAR, DoRothEA confidence D]